Pathway: Pentose phosphate pathway - Larimichthys crocea (large yellow croaker)
KEGG pathway lco00030
Organism: Larimichthys crocea (large yellow croaker) (Eukaryotes > Animals > Fishes > other Teleostei)
Derived from the reference map by orthology, which does not show that the pathway is active here.
Class: Metabolism > Carbohydrate metabolism

Pentose phosphate pathway (Pentose phosphate cycle) (module M00004, complete in this genome)
(1) beta-D-Glucose 6-phosphate => D-Glucono-1,5-lactone 6-phosphate. beta-D-Glucose 6-phosphate + NADP+ <=> D-Glucono-1,5-lactone 6-phosphate + NADPH + H+ (R02736, EC 1.1.1.363, 1.1.1.49). Catalysed by glucose-6-phosphate 1-dehydrogenase: 104919647, 104932859; hexose-6-phosphate dehydrogenase: h6pd (104920493). Alternatively: beta-D-Glucose 6-phosphate + NAD+ <=> D-Glucono-1,5-lactone 6-phosphate + NADH + H+ (R10907, EC 1.1.1.363). Catalysed by glucose-6-phosphate 1-dehydrogenase: 104919647, 104932859.
(2) D-Glucono-1,5-lactone 6-phosphate => 6-Phospho-D-gluconate. D-Glucono-1,5-lactone 6-phosphate + H2O <=> 6-Phospho-D-gluconate (R02035, EC 3.1.1.31). Catalysed by hexose-6-phosphate dehydrogenase: h6pd.
(3) 6-Phospho-D-gluconate => D-Ribulose 5-phosphate. 6-Phospho-D-gluconate + NADP+ <=> D-Ribulose 5-phosphate + CO2 + NADPH + H+ (R01528, EC 1.1.1.44). Catalysed by 6-phosphogluconate dehydrogenase: pgd (104919442). Alternatively: 6-Phospho-D-gluconate + NAD+ <=> D-Ribulose 5-phosphate + CO2 + NADH + H+ (R10221, EC 1.1.1.343). Catalysed by 6-phosphogluconate dehydrogenase: pgd.
(4) D-Ribulose 5-phosphate <=> D-Xylulose 5-phosphate (R01529, EC 5.1.3.1). Catalysed by ribulose-phosphate 3-epimerase: rpe (104934107).
(5) From the product of step 3: D-Ribulose 5-phosphate <=> D-Ribose 5-phosphate. D-Ribose 5-phosphate <=> D-Ribulose 5-phosphate (R01056, EC 5.3.1.6). Catalysed by ribose 5-phosphate isomerase A: rpia (104931194).
(6) D-Ribose 5-phosphate + D-Xylulose 5-phosphate <=> Sedoheptulose 7-phosphate + D-Glyceraldehyde 3-phosphate. Sedoheptulose 7-phosphate + D-Glyceraldehyde 3-phosphate <=> D-Ribose 5-phosphate + D-Xylulose 5-phosphate (R01641, EC 2.2.1.1). Catalysed by transketolase: 104925123, tkt (104926936), tktb (104931762).
(7) Sedoheptulose 7-phosphate + D-Glyceraldehyde 3-phosphate <=> D-Erythrose 4-phosphate + D-Fructose 6-phosphate (R08575, EC 2.2.1.2). Catalysed by transaldolase: taldo1 (104922783).
(8) D-Erythrose 4-phosphate + D-Xylulose 5-phosphate <=> D-Fructose 6-phosphate + D-Glyceraldehyde 3-phosphate. D-Fructose 6-phosphate + D-Glyceraldehyde 3-phosphate <=> D-Erythrose 4-phosphate + D-Xylulose 5-phosphate (R01067, EC 2.2.1.1). Catalysed by transketolase: 104925123, tkt, tktb.
(9) D-Fructose 6-phosphate <=> alpha-D-Glucose 6-phosphate. alpha-D-Glucose 6-phosphate <=> D-Fructose 6-phosphate (R13199, EC 5.3.1.9). Catalysed by glucose-6-phosphate isomerase: gpib (104920758), gpia (104939778).
(10) alpha-D-Glucose 6-phosphate <=> beta-D-Glucose 6-phosphate (R02739, EC 5.3.1.9). Catalysed by glucose-6-phosphate isomerase: gpib, gpia.

Further reactions
D-Fructose 6-phosphate => D-Fructose 1,6-bisphosphate. ATP + D-Fructose 6-phosphate <=> ADP + D-Fructose 1,6-bisphosphate (R00756, EC 2.7.1.11). Catalysed by 6-phosphofructokinase 1: pfkpa (104924699), pfkla (104928857), pfkmb (104931351), 104932642, pfkma (104933053).
D-Fructose 1,6-bisphosphate <=> D-Glyceraldehyde 3-phosphate. D-Fructose 1,6-bisphosphate <=> Glycerone phosphate + D-Glyceraldehyde 3-phosphate (R01068, EC 4.1.2.13). Catalysed by fructose-bisphosphate aldolase, class I: aldoca (104923555), 104930115, aldocb (104932890), aldob (104939510).
D-Ribose 5-phosphate <=> 5-Phospho-alpha-D-ribose 1-diphosphate. ATP + D-Ribose 5-phosphate <=> AMP + 5-Phospho-alpha-D-ribose 1-diphosphate (R01049, EC 2.7.6.1). Catalysed by ribose-phosphate pyrophosphokinase: prps1b (104923196), 104935058.
D-Fructose 1,6-bisphosphate => D-Fructose 6-phosphate. D-Fructose 1,6-bisphosphate + H2O <=> D-Fructose 6-phosphate + Orthophosphate (R00762, EC 3.1.3.11). Catalysed by fructose-1,6-bisphosphatase I: 104926515, fbp1a (104932680), fbp2 (104932681).
alpha-D-Glucose 6-phosphate <=> beta-D-Fructose 6-phosphate (R02740, EC 5.3.1.9). Catalysed by glucose-6-phosphate isomerase: gpib, gpia.
D-Gluconic acid => 6-Phospho-D-gluconate. ATP + D-Gluconic acid <=> ADP + 6-Phospho-D-gluconate (R01737, EC 2.7.1.12). Catalysed by gluconokinase: idnk (104933113).
D-Glycerate => 2-Phospho-D-glycerate. D-Glycerate + ATP <=> 2-Phospho-D-glycerate + ADP (R08572, EC 2.7.1.165). Catalysed by glycerate 2-kinase: glyctk (104930957).
D-Glucono-1,5-lactone => D-Gluconic acid. D-Glucono-1,5-lactone + H2O <=> D-Gluconic acid (R01519, EC 3.1.1.17). Catalysed by gluconolactonase: rgn (104934010).
D-Ribose <=> D-Ribose 5-phosphate. ATP + D-Ribose <=> ADP + D-Ribose 5-phosphate (R01051, EC 2.7.1.15). Catalysed by ribokinase: rbks (104923323).
alpha-D-Ribose 1-phosphate <=> D-Ribose 5-phosphate (R01057, EC 5.4.2.2, 5.4.2.7). Catalysed by phosphoglucomutase: pgm1 (104919023), 104927428; phosphoglucomutase / phosphopentomutase: pgm2 (104927674).
Sedoheptulose => Sedoheptulose 7-phosphate. ATP + Sedoheptulose <=> ADP + Sedoheptulose 7-phosphate (R01844, EC 2.7.1.14). Catalysed by sedoheptulokinase: shpk (104923439).
2-Deoxy-D-ribose 1-phosphate <=> 2-Deoxy-D-ribose 5-phosphate (R02749, EC 5.4.2.7). Catalysed by phosphoglucomutase / phosphopentomutase: pgm2.
2-Deoxy-D-ribose 5-phosphate <=> D-Glyceraldehyde 3-phosphate. 2-Deoxy-D-ribose 5-phosphate <=> D-Glyceraldehyde 3-phosphate + Acetaldehyde (R01066, EC 4.1.2.4). Catalysed by deoxyribose-phosphate aldolase: dera (104938707).
Deoxyribose <=> 2-Deoxy-D-ribose 5-phosphate. 2-Deoxy-D-ribose 5-phosphate + ADP <=> Deoxyribose + ATP (R02750, EC 2.7.1.15). Catalysed by ribokinase: rbks.

Modules complete in this genome
Pentose phosphate pathway (Pentose phosphate cycle) (M00004)
PRPP biosynthesis, ribose-5P => PRPP (M00005)
Pentose phosphate pathway, oxidative phase, glucose-6P => ribulose-5P (M00006)
Pentose phosphate pathway, non-oxidative phase, fructose-6P => ribose-5P (M00007)
